L-valine degradation in Sphingobium scionense

Class: Amino-acid degradation. Proteins placed by automatic annotation (unreviewed entries).

Member: 3-hydroxyisobutyrate dehydrogenase (EC 1.1.1.31). Genes: GGQ90_000100 (A0A7W6LNA8)
  3-hydroxy-2-methylpropanoate + NAD(+) = 2-methyl-3-oxopropanoate + NADH + H(+) [RHEA:17681]
